Organism: Acetobacter lovaniensis. Proteins placed by automatic annotation (unreviewed entries).

Sub-pathway: alpha-ribazole from 5,6-dimethylbenzimidazole
Step 1 of 2: nicotinate-nucleotide--dimethylbenzimidazole phosphoribosyltransferase (EC 2.4.2.21). Genes: HNR55_001488 (A0A841QEU2)
  5,6-dimethylbenzimidazole + nicotinate beta-D-ribonucleotide = alpha-ribazole 5'-phosphate + nicotinate + H(+) [RHEA:11196]

Pathway: alpha-ribazole biosynthesis (nucleoside biosynthesis) in Acetobacter lovaniensis.
